Carbapenem biosynthesis - Alteromonas australica H 17
KEGG pathway aal00332
Organism: Alteromonas australica H 17 (Prokaryotes > Bacteria > other Gammaproteobacteria > Alteromonas)
Genes are placed on KEGG's reference pathway by orthology. The organism may not use every step.
Class: Metabolism > Biosynthesis of other secondary metabolites

## Reactions
  L-Glutamate => L-Glutamyl 5-phosphate. ATP + L-Glutamate <=> ADP + L-Glutamyl 5-phosphate (R00239, EC 2.7.2.11). Catalysed by glutamate 5-kinase: EP13_09275, EP13_18955.
  L-Glutamyl 5-phosphate => L-Glutamate 5-semialdehyde. L-Glutamate 5-semialdehyde + Orthophosphate + NADP+ <=> L-Glutamyl 5-phosphate + NADPH + H+ (R03313, EC 1.2.1.41). Catalysed by glutamate-5-semialdehyde dehydrogenase: EP13_09280.
